Organism: Triticum aestivum
Source: MapMan bin assignment (PLAZA 5.0)

Nucleoporin (6):
LOC123148929 LOC123164809 TraesCS1A03G0587600 LOC123129102 TraesCS1D03G0558500 LOC123156512

Nucleoporin (3):
LOC123145520 LOC123128400 LOC123138268

Nucleoporin (6):
- TraesCS5B03G1055700
- LOC123102888 (nuclear pore complex protein NUP1)
- TraesCS5D03G0955300
- LOC123120397 (nuclear pore complex protein NUP1)
- TraesCS5A03G1009600
- LOC123110904 (nuclear pore complex protein NUP1)

MapMan bin: Protein translocation > nucleus > nucleocytoplasmic transport > nuclear pore complex (NPC) > nuclear basket
Identifier: 23.5.1.1.5
Parent bin: Protein translocation > nucleus > nucleocytoplasmic transport > nuclear pore complex (NPC)
Child terms with annotated genes: Protein translocation > nucleus > nucleocytoplasmic transport > nuclear pore complex (NPC) > nuclear basket > nucleoporin (NUP50) (6); Protein translocation > nucleus > nucleocytoplasmic transport > nuclear pore complex (NPC) > nuclear basket > nucleoporin (NUA) (3); Protein translocation > nucleus > nucleocytoplasmic transport > nuclear pore complex (NPC) > nuclear basket > nucleoporin (NUP1/NUP136) (6)
